Glutathione redox reactions I

Organism: Nymphaea colorata
Source: Plant Reactome R-NCO-1119437

Inferred computationally, by protein orthology, from the curated rice pathway; names of forms and residue numbers follow that pathway's proteins.

Parent pathway: Cofactor biosyntheses

Steps in order:

Step 1: glutathione peroxidase
Equation: H2O2 + 2 GSH -> GSSG + 2 H2O
Compartment: cytosol
Catalysed by: Glutathione peroxidase., glutathione peroxidase activity (EC 1.11.1.9)
Where:
  GSH = glutathionate(1-)
  GSSG = glutathione disulfide(2-)
  Glutathione peroxidase. = any of NC11G0015820, NC4G0150960, NC12G0094310, NC3G0204930
Leads to: step 2

Step 2: Glutathione-disulfide reductase
Equation: GSSG + NADPH + H+ -> 2 GSH + NADP+
Compartment: cytosol
Catalysed by: Glutathione-disulfide reductase., glutathione-disulfide reductase (NADPH) activity (EC 1.8.1.7)
Where:
  Glutathione-disulfide reductase. = any of NC12G0186720, NC6G0040400
Leads to: step 1

Members (6): NC11G0015820, NC12G0094310, NC12G0186720, NC3G0204930, NC4G0150960, NC6G0040400